L-leucine biosynthesis in Brucella abortus 2308

Class: Amino-acid biosynthesis. Proteins placed by automatic annotation (unreviewed entries).

Sub-pathway: L-leucine from 3-methyl-2-oxobutanoate
Step 1 of 4: 2-isopropylmalate synthase (EC 2.3.3.13). Genes: leuA (BAB1_1583, Q2YRT1)
  3-methyl-2-oxobutanoate + acetyl-CoA + H2O = (2S)-2-isopropylmalate + CoA + H(+) [RHEA:21524]
